MapMan bin: Clade-specific metabolism > Brassicaceae > glucosinolate biosynthesis > secondary modifications > benzoyl-CoA ligase (BZO1)
Species: Avicennia marina
Database: MapMan bin assignment (PLAZA 5.0)
Identifier: 30.1.1.10.5
Parent bin: Clade-specific metabolism > Brassicaceae > glucosinolate biosynthesis > secondary modifications

Genes assigned to this bin (2):
- MSTRG.15630
- MSTRG.3668
